Organism: Carica papaya
Source: MapMan bin assignment (PLAZA 5.0)

Genes assigned to this bin (4):
Cpa.g.c27826.1, Cpa.g.sc146.1, Cpa.g.sc157.12, Cpa.g.sc375.2

MapMan bin: Vesicle trafficking > ER export trafficking > Coat protein II (COPII) coatomer machinery > coat protein complex > Sec23/24 cargo adaptor subcomplex > component Sec23
Identifier: 22.1.1.1.3.1
Parent bin: Vesicle trafficking > ER export trafficking > Coat protein II (COPII) coatomer machinery > coat protein complex > Sec23/24 cargo adaptor subcomplex
